EMBL GEMs Spiroplasma helicoides TABS 2: Oxidative Phosphorylation
Organism: Spiroplasma helicoides TABS 2
4 reactions and 4 genes.
The model file names no subsystems; reactions are grouped by the subsystem or pathway that their identifiers have in BiGG, VMH, KEGG or MetaCyc, so a group may be only a fragment of its pathway.

1. Calcium transport via ABC system, EC 3.6.3.8
   ATP [cytosol] + H2O [cytosol] + Calcium [extracellular space] → ADP [cytosol] + Calcium [cytosol] + H+ [cytosol] + Phosphate [cytosol]
   Genes: WP_069116466.1

2. Cytochrome oxidase bo3 (ubiquinol-8: 4 protons) (periplasm)
   4 H+ [cytosol] + 0.5 O2 [cytosol] + Ubiquinol-8 [cytosol] → H2O [cytosol] + Ubiquinone-8 [cytosol] + 4 H+ [periplasm]

3. Succinate dehyrdogenase
   FADH2 + Ubiquinone-8 → FAD + Ubiquinol-8  (cytosol)

4. Thioredoxin reductase (NADPH), EC 1.8.1.9
   H+ + NADPH + Oxidized thioredoxin → NADP+ + Reduced thioredoxin  (cytosol)
   Genes: WP_069115817.1 or WP_069115871.1 or WP_069115894.1

Genes: WP_069116466.1, WP_069115817.1, WP_069115871.1, WP_069115894.1